Pathway: Tyrosine metabolism - Dolichospermum compactum
KEGG pathway dcm00350
Organism: Dolichospermum compactum (Prokaryotes > Bacteria > Cyanobacteriota > Dolichospermum)
The steps and any description are KEGG's general ones. This genome's genes are matched to them by orthology.
Only part of this genome's gene assignments is listed here.
Class: Metabolism > Amino acid metabolism

Reactions:
* L-Tyrosine <=> 3-(4-Hydroxyphenyl)pyruvate. L-Tyrosine + 2-Oxoglutarate <=> 3-(4-Hydroxyphenyl)pyruvate + L-Glutamate (R00734, EC 2.6.1.1, 2.6.1.9). Catalysed by aspartate aminotransferase: NIES806_00970; histidinol-phosphate aminotransferase: NIES806_18490.
* 3-(4-Hydroxyphenyl)pyruvate => Homogentisate. 3-(4-Hydroxyphenyl)pyruvate + Oxygen <=> Homogentisate + CO2 (R02521, EC 1.13.11.27). Catalysed by 4-hydroxyphenylpyruvate dioxygenase: NIES806_31210.
* L-Tyrosine => 3,4-Dihydroxy-L-phenylalanine. L-Tyrosine + Oxygen <=> 3,4-Dihydroxy-L-phenylalanine + H2O (R00731, EC 1.14.18.1). Catalysed by tyrosinase: NIES806_45180.
* 5,6-Dihydroxyindole => Indole-5,6-quinone. 2 5,6-Dihydroxyindole + Oxygen <=> 2 Indole-5,6-quinone + 2 H2O (R04884, EC 1.14.18.1). Catalysed by tyrosinase: NIES806_45180.
* L-Tyrosine => Dopaquinone. 3,4-Dihydroxy-L-phenylalanine + L-Tyrosine + Oxygen <=> Dopaquinone + 3,4-Dihydroxy-L-phenylalanine + H2O (R02078, EC 1.14.18.1). Catalysed by tyrosinase: NIES806_45180.
* Succinate semialdehyde => Succinate. Succinate semialdehyde + NAD+ + H2O <=> Succinate + NADH + H+ (R00713, EC 1.2.1.16). Catalysed by succinate-semialdehyde dehydrogenase / glutarate-semialdehyde dehydrogenase: NIES806_00940.
* Succinate semialdehyde => Succinate. Succinate semialdehyde + NADP+ + H2O <=> Succinate + NADPH + H+ (R00714, EC 1.2.1.16, 1.2.1.79). Catalysed by succinate-semialdehyde dehydrogenase / glutarate-semialdehyde dehydrogenase: NIES806_00940.
